One subsystem of EMBL GEMs Sphingobacterium deserti ACCC 05744, a genome-scale metabolic model of Sphingobacterium deserti ACCC 05744: 116 reactions and 16 genes.
The model file names no subsystems; reactions are grouped by the subsystem or pathway that their identifiers have in BiGG, VMH, KEGG or MetaCyc, so a group may be only a fragment of its pathway.

- Dodecanoyl-ACP (n-C12:0ACP) + H+ + Phosphate => Acyl carrier protein + Dodecanoly-phosphate (n-C12:0) in the cytosol. Acyl-(acyl carrier protein):phosphate acyltransferase (C12:0), encoded by WP_037495690.1.
- Dodecanoly-phosphate (n-C12:0) + Glycerol 3-phosphate => 1-dodecanoyl-sn-glycerol 3-phosphate + H+ + Phosphate in the cytosol. Acyl-phosphate:glycerol-3-phosphate acyltransferase (C12:0), encoded by WP_037500206.1.
- 1-dodecanoyl-sn-glycerol 3-phosphate + Dodecanoyl-ACP (n-C12:0ACP) => Acyl carrier protein + 1,2-didodecanoyl-sn-glycerol 3-phosphate in the cytosol. 1-tetradecanoyl-sn-glycerol 3-phosphate O-acyltransferase (n-C12:0) (EC 2.3.1.51), encoded by WP_037495816.1 or WP_037496920.1.
- CTP + H+ + 1,2-didodecanoyl-sn-glycerol 3-phosphate => CDP-1,2-didodecanoylglycerol + Diphosphate in the cytosol. CDP-diacylglycerol synthetase (n-C12:0) (EC 2.7.7.41), encoded by WP_037495254.1.
- CDP-1,2-didodecanoylglycerol + Glycerol 3-phosphate => CMP + H+ + Phosphatidylglycerophosphate (didodecanoyl, n-C12:0) in the cytosol. Phosphatidylglycerol synthase (n-C12:0) (EC 2.7.8.5), no gene assigned.
- H2O + Phosphatidylglycerophosphate (didodecanoyl, n-C12:0) => Phosphatidylglycerol (didodecanoyl, n-C12:0) + Phosphate in the cytosol. Phosphatidylglycerol phosphate phosphatase (n-C14:0) (EC 3.1.3.27), no gene assigned.
- CDP-1,2-didodecanoylglycerol + L-Serine => CMP + H+ + Phosphatidylserine (didodecanoyl, n-C12:0) in the cytosol. Phosphatidylserine syntase (n-C12:0) (EC 2.7.8.8), encoded by WP_037494826.1.
- H+ + Phosphatidylserine (didodecanoyl, n-C12:0) => CO2 + Phosphatidylethanolamine (didodecanoyl, n-C12:0) in the cytosol. Phosphatidylserine decarboxylase (n-C12:0) (EC 4.1.1.65), encoded by WP_037497810.1.
- H2O + 1,2-didodecanoyl-sn-glycerol 3-phosphate => 1,2-Diacyl-sn-glycerol (didodecanoyl, n-C12:0) + Phosphate in the cytosol. Phosphatidate phosphatase (n-C12:0), no gene assigned.
- 1,2-Diacyl-sn-glycerol (didodecanoyl, n-C12:0) + ATP => ADP + H+ + 1,2-didodecanoyl-sn-glycerol 3-phosphate in the cytosol. Diacylglycerol kinase (n-C12:0), encoded by WP_037494059.1 or WP_037494208.1.
- H+ + Myristoyl-ACP (n-C14:0ACP) + Phosphate => Acyl carrier protein + Tetradecanoyl-phosphate (n-C14:0) in the cytosol. Acyl-(acyl carrier protein):phosphate acyltransferase (C14:0), encoded by WP_037495690.1.
- Glycerol 3-phosphate + Tetradecanoyl-phosphate (n-C14:0) => 1-tetradecanoyl-sn-glycerol 3-phosphate + H+ + Phosphate in the cytosol. Acyl-phosphate:glycerol-3-phosphate acyltransferase (C14:0), encoded by WP_037500206.1.
- 1-tetradecanoyl-sn-glycerol 3-phosphate + Myristoyl-ACP (n-C14:0ACP) => Acyl carrier protein + 1,2-ditetradecanoyl-sn-glycerol 3-phosphate in the cytosol. 1-tetradecanoyl-sn-glycerol 3-phosphate O-acyltransferase (n-C14:0) (EC 2.3.1.51), encoded by WP_037495816.1 or WP_037496920.1.
- CTP + H+ + 1,2-ditetradecanoyl-sn-glycerol 3-phosphate => CDP-1,2-ditetradecanoylglycerol + Diphosphate in the cytosol. CDP-diacylglycerol synthetase (n-C14:0) (EC 2.7.7.41), encoded by WP_037495254.1.
- CDP-1,2-ditetradecanoylglycerol + Glycerol 3-phosphate => CMP + H+ + Phosphatidylglycerophosphate (ditetradecanoyl, n-C14:0) in the cytosol. Phosphatidylglycerol synthase (n-C14:0), no gene assigned.
- H2O + Phosphatidylglycerophosphate (ditetradecanoyl, n-C14:0) => Phosphatidylglycerol (ditetradecanoyl, n-C14:0) + Phosphate in the cytosol. Phosphatidylglycerol phosphate phosphatase (n-C14:0), no gene assigned.
- CDP-1,2-ditetradecanoylglycerol + L-Serine => CMP + H+ + Phosphatidylserine (ditetradecanoyl, n-C14:0) in the cytosol. Phosphatidylserine syntase (n-C14:0), encoded by WP_037494826.1.
- H+ + Phosphatidylserine (ditetradecanoyl, n-C14:0) => CO2 + Phosphatidylethanolamine (ditetradecanoyl, n-C14:0) in the cytosol. Phosphatidylserine decarboxylase (n-C14:0), encoded by WP_037497810.1.
- H2O + 1,2-ditetradecanoyl-sn-glycerol 3-phosphate => 1,2-Diacyl-sn-glycerol (ditetradecanoyl, n-C14:0) + Phosphate in the cytosol. Phosphatidate phosphatase (n-C14:0), no gene assigned.
- 1,2-Diacyl-sn-glycerol (ditetradecanoyl, n-C14:0) + ATP => ADP + H+ + 1,2-ditetradecanoyl-sn-glycerol 3-phosphate in the cytosol. Diacylglycerol kinase (n-C14:0), encoded by WP_037494059.1 or WP_037494208.1.
- H+ + Phosphate + Cis-tetradec-7-enoyl-[acyl-carrier protein] (n-C14:1) => Acyl carrier protein + Tetradecanoyl-phosphate (n-C14:1) in the cytosol. Acyl-(acyl carrier protein):phosphate acyltransferase (C14:1), encoded by WP_037495690.1.
- Glycerol 3-phosphate + Tetradecanoyl-phosphate (n-C14:1) => 1-tetradec-7-enoyl-sn-glycerol 3-phosphate + H+ + Phosphate in the cytosol. Acyl-phosphate:glycerol-3-phosphate acyltransferase (C14:1), encoded by WP_037500206.1.
- 1-tetradec-7-enoyl-sn-glycerol 3-phosphate + Cis-tetradec-7-enoyl-[acyl-carrier protein] (n-C14:1) => Acyl carrier protein + 1,2-ditetradec-7-enoyl-sn-glycerol 3-phosphate in the cytosol. 1-tetradec-7-enoyl-sn-glycerol 3-phosphate O-acyltransferase (n-C14:1) (EC 2.3.1.51), encoded by WP_037496920.1.
- CTP + H+ + 1,2-ditetradec-7-enoyl-sn-glycerol 3-phosphate => CDP-1,2-ditetradec-7-enoylglycerol + Diphosphate in the cytosol. CDP-diacylglycerol synthetase (n-C14:1) (EC 2.7.7.41), no gene assigned.
- CDP-1,2-ditetradec-7-enoylglycerol + Glycerol 3-phosphate => CMP + H+ + Phosphatidylglycerophosphate (ditetradec-7-enoyl, n-C14:1) in the cytosol. Phosphatidylglycerol synthase (n-C14:1), no gene assigned.
- H2O + Phosphatidylglycerophosphate (ditetradec-7-enoyl, n-C14:1) => Phosphatidylglycerol (ditetradec-7-enoyl, n-C14:1) + Phosphate in the cytosol. Phosphatidylglycerol phosphate phosphatase (n-C14:1), no gene assigned.
- CDP-1,2-ditetradec-7-enoylglycerol + L-Serine => CMP + H+ + Phosphatidylserine (ditetradec-7-enoyl, n-C14:1) in the cytosol. Phosphatidylserine syntase (n-C14:1), encoded by WP_037494826.1.
- H+ + Phosphatidylserine (ditetradec-7-enoyl, n-C14:1) => CO2 + Phosphatidylethanolamine (ditetradec-7-enoyl, n-C14:1) in the cytosol. Phosphatidylserine decarboxylase (n-C14:1), encoded by WP_037497810.1.
- H+ + Palmitoyl-ACP (n-C16:0ACP) + Phosphate => Acyl carrier protein + Hexadecanoyl-phosphate (n-C16:0) in the cytosol. Acyl-(acyl carrier protein):phosphate acyltransferase (C16:0), encoded by WP_037495690.1.
- Glycerol 3-phosphate + Hexadecanoyl-phosphate (n-C16:0) => 1-hexadecanoyl-sn-glycerol 3-phosphate + H+ + Phosphate in the cytosol. Acyl-phosphate:glycerol-3-phosphate acyltransferase (C16:0), encoded by WP_037500206.1.
- 1-hexadecanoyl-sn-glycerol 3-phosphate + Palmitoyl-ACP (n-C16:0ACP) => Acyl carrier protein + 1,2-dihexadecanoyl-sn-glycerol 3-phosphate in the cytosol. 1-hexadecanoyl-sn-glycerol 3-phosphate O-acyltransferase (n-C16:0) (EC 2.3.1.51), encoded by WP_037495816.1 or WP_037496920.1 or WP_037499016.1.
- CTP + H+ + 1,2-dihexadecanoyl-sn-glycerol 3-phosphate => CDP-1,2-dihexadecanoylglycerol + Diphosphate in the cytosol. CDP-diacylglycerol synthetase (n-C16:0) (EC 2.7.7.41), encoded by WP_037495254.1.
- CDP-1,2-dihexadecanoylglycerol + Glycerol 3-phosphate => CMP + H+ + Phosphatidylglycerophosphate (dihexadecanoyl, n-C16:0) in the cytosol. Phosphatidylglycerol synthase (n-C16:0) (EC 2.7.8.5), no gene assigned.
- H2O + Phosphatidylglycerophosphate (dihexadecanoyl, n-C16:0) => Phosphatidylglycerol (dihexadecanoyl, n-C16:0) + Phosphate in the cytosol. Phosphatidylglycerol phosphate phosphatase (n-C16:0) (EC 3.1.3.27), no gene assigned.
- CDP-1,2-dihexadecanoylglycerol + L-Serine => CMP + H+ + Phosphatidylserine (dihexadecanoyl, n-C16:0) in the cytosol. Phosphatidylserine syntase (n-C16:0) (EC 2.7.8.8), encoded by WP_037494826.1.
- H+ + Phosphatidylserine (dihexadecanoyl, n-C16:0) => CO2 + Phosphatidylethanolamine (dihexadecanoyl, n-C16:0) in the cytosol. Phosphatidylserine decarboxylase (n-C16:0) (EC 4.1.1.65), encoded by WP_037497810.1.
- H2O + 1,2-dihexadecanoyl-sn-glycerol 3-phosphate => 1,2-Diacyl-sn-glycerol (dihexadecanoyl, n-C16:0) + Phosphate in the cytosol. Phosphatidate phosphatase (n-C16:0) (EC 3.1.3.4), encoded by WP_037498223.1.
- 1,2-Diacyl-sn-glycerol (dihexadecanoyl, n-C16:0) + ATP => ADP + H+ + 1,2-dihexadecanoyl-sn-glycerol 3-phosphate in the cytosol. Diacylglycerol kinase (n-C16:0) (EC 2.7.1.107), encoded by WP_037494059.1 or WP_037494208.1.
- H+ + Cis-hexadec-9-enoyl-[acyl-carrier protein] (n-C16:1) + Phosphate => Acyl carrier protein + Hexadecanoyl-phosphate (n-C16:1) in the cytosol. Acyl-(acyl carrier protein):phosphate acyltransferase (C16:1), encoded by WP_037495690.1.
- Glycerol 3-phosphate + Hexadecanoyl-phosphate (n-C16:1) => 1-hexadec-9-enoyl-sn-glycerol 3-phosphate + H+ + Phosphate in the cytosol. Acyl-phosphate:glycerol-3-phosphate acyltransferase (C16:1), encoded by WP_037500206.1.
- 1-hexadec-9-enoyl-sn-glycerol 3-phosphate + Cis-hexadec-9-enoyl-[acyl-carrier protein] (n-C16:1) => Acyl carrier protein + 1,2-dihexadec-9-enoyl-sn-glycerol 3-phosphate in the cytosol. 1-hexadec-7-enoyl-sn-glycerol 3-phosphate O-acyltransferase (n-C16:1) (EC 2.3.1.51), encoded by WP_037495816.1 or WP_037496920.1.
- CTP + H+ + 1,2-dihexadec-9-enoyl-sn-glycerol 3-phosphate => CDP-1,2-dihexadec-9-enoylglycerol + Diphosphate in the cytosol. CDP-diacylglycerol synthetase (n-C16:1) (EC 2.7.7.41), encoded by WP_037495254.1.
- CDP-1,2-dihexadec-9-enoylglycerol + Glycerol 3-phosphate => CMP + H+ + Phosphatidylglycerophosphate (dihexadec-9-enoyl, n-C16:1) in the cytosol. Phosphatidylglycerol synthase (n-C16:1) (EC 2.7.8.5), no gene assigned.
- H2O + Phosphatidylglycerophosphate (dihexadec-9-enoyl, n-C16:1) => Phosphatidylglycerol (dihexadec-9-enoyl, n-C16:1) + Phosphate in the cytosol. Phosphatidylglycerol phosphate phosphatase (n-C16:1) (EC 3.1.3.27), no gene assigned.
- CDP-1,2-dihexadec-9-enoylglycerol + L-Serine => CMP + H+ + Phosphatidylserine (dihexadec-9-enoyl, n-C16:1) in the cytosol. Phosphatidylserine syntase (n-C16:1) (EC 2.7.8.8), encoded by WP_037494826.1.
- H+ + Phosphatidylserine (dihexadec-9-enoyl, n-C16:1) => CO2 + Phosphatidylethanolamine (dihexadec-9enoyl, n-C16:1) in the cytosol. Phosphatidylserine decarboxylase (n-C16:1) (EC 4.1.1.65), encoded by WP_037497810.1.
- H2O + 1,2-dihexadec-9-enoyl-sn-glycerol 3-phosphate => 1,2-Diacyl-sn-glycerol (dihexadec-9-enoyl, n-C16:1) + Phosphate in the cytosol. Phosphatidate phosphatase (n-C16:1), no gene assigned.
- 1,2-Diacyl-sn-glycerol (dihexadec-9-enoyl, n-C16:1) + ATP => ADP + H+ + 1,2-dihexadec-9-enoyl-sn-glycerol 3-phosphate in the cytosol. Diacylglycerol kinase (n-C16:1), encoded by WP_037494059.1 or WP_037494208.1.
- H+ + Octadecanoyl-ACP (n-C18:0ACP) + Phosphate => Acyl carrier protein + Octadecanoyl-phosphate (n-C18:0) in the cytosol. Acyl-(acyl carrier protein):phosphate acyltransferase (C18:0), encoded by WP_037495690.1.
- Glycerol 3-phosphate + Octadecanoyl-phosphate (n-C18:0) => 1-octadecanoyl-sn-glycerol 3-phosphate + H+ + Phosphate in the cytosol. Acyl-phosphate:glycerol-3-phosphate acyltransferase (C18:0), encoded by WP_037500206.1.
- 1-octadecanoyl-sn-glycerol 3-phosphate + Octadecanoyl-ACP (n-C18:0ACP) => Acyl carrier protein + 1,2-dioctadecanoyl-sn-glycerol 3-phosphate in the cytosol. 1-octadecanoyl-sn-glycerol 3-phosphate O-acyltransferase (n-C18:0) (EC 2.3.1.51), encoded by WP_037495816.1 or WP_037496920.1.
- CTP + H+ + 1,2-dioctadecanoyl-sn-glycerol 3-phosphate => CDP-1,2-dioctadecanoylglycerol + Diphosphate in the cytosol. CDP-diacylglycerol synthetase (n-C18:0) (EC 2.7.7.41), encoded by WP_037495254.1.
- CDP-1,2-dioctadecanoylglycerol + Glycerol 3-phosphate => CMP + H+ + Phosphatidylglycerophosphate (dioctadecanoyl, n-C18:0) in the cytosol. Phosphatidylglycerol synthase (n-C18:0) (EC 2.7.8.5), no gene assigned.
- H2O + Phosphatidylglycerophosphate (dioctadecanoyl, n-C18:0) => Phosphatidylglycerol (dioctadecanoyl, n-C18:0) + Phosphate in the cytosol. Phosphatidylglycerol phosphate phosphatase (n-C18:0) (EC 3.1.3.27), no gene assigned.
- CDP-1,2-dioctadecanoylglycerol + L-Serine => CMP + H+ + Phosphatidylserine (dioctadecanoyl, n-C18:0) in the cytosol. Phosphatidylserine syntase (n-C18:0) (EC 2.7.8.8), encoded by WP_037494826.1.
- H+ + Phosphatidylserine (dioctadecanoyl, n-C18:0) => CO2 + Phosphatidylethanolamine (dioctadecanoyl, n-C18:0) in the cytosol. Phosphatidylserine decarboxylase (n-C18:0) (EC 4.1.1.65), encoded by WP_037497810.1.
- H+ + Cis-octadec-11-enoyl-[acyl-carrier protein] (n-C18:1) + Phosphate => Acyl carrier protein + Octadecanoyl-phosphate (n-C18:1) in the cytosol. Acyl-(acyl carrier protein):phosphate acyltransferase (C18:1), encoded by WP_037495690.1.
- Glycerol 3-phosphate + Octadecanoyl-phosphate (n-C18:1) => 1-octadec-11-enoyl-sn-glycerol 3-phosphate + H+ + Phosphate in the cytosol. Acyl-phosphate:glycerol-3-phosphate acyltransferase (C18:1), encoded by WP_037500206.1.
- 1-octadec-11-enoyl-sn-glycerol 3-phosphate + Cis-octadec-11-enoyl-[acyl-carrier protein] (n-C18:1) => Acyl carrier protein + 1,2-dioctadec-11-enoyl-sn-glycerol 3-phosphate in the cytosol. 1-octadec-7-enoyl-sn-glycerol 3-phosphate O-acyltransferase (n-C18:1) (EC 2.3.1.51), encoded by WP_037495816.1 or WP_037496920.1.
- CTP + H+ + 1,2-dioctadec-11-enoyl-sn-glycerol 3-phosphate => CDP-1,2-dioctadec-11-enoylglycerol + Diphosphate in the cytosol. CDP-diacylglycerol synthetase (n-C18:1) (EC 2.7.7.41), encoded by WP_037495254.1.
- CDP-1,2-dioctadec-11-enoylglycerol + Glycerol 3-phosphate => CMP + H+ + Phosphatidylglycerophosphate (dioctadec-11-enoyl, n-C18:1) in the cytosol. Phosphatidylglycerol synthase (n-C18:1) (EC 2.7.8.5), no gene assigned.
- H2O + Phosphatidylglycerophosphate (dioctadec-11-enoyl, n-C18:1) => Phosphatidylglycerol (dioctadec-11-enoyl, n-C18:1) + Phosphate in the cytosol. Phosphatidylglycerol phosphate phosphatase (n-C18:1) (EC 3.1.3.27), no gene assigned.
- CDP-1,2-dioctadec-11-enoylglycerol + L-Serine => CMP + H+ + Phosphatidylserine (dioctadec-11-enoyl, n-C18:1) in the cytosol. Phosphatidylserine syntase (n-C18:1) (EC 2.7.8.8), encoded by WP_037494826.1.
- H+ + Phosphatidylserine (dioctadec-11-enoyl, n-C18:1) => CO2 + Phosphatidylethanolamine (dioctadec-11-enoyl, n-C18:1) in the cytosol. Phosphatidylserine decarboxylase (n-C18:1) (EC 4.1.1.65), encoded by WP_037497810.1.
- 1,2-Diacyl-sn-glycerol (dioctadecanoyl, n-C18:0) + ATP => ADP + H+ + 1,2-dioctadecanoyl-sn-glycerol 3-phosphate in the cytosol. Diacylglycerol kinase (n-C18:0), encoded by WP_037494059.1 or WP_037494208.1.
- Sn-Glycero-3-phosphoethanolamine + H2O => Ethanolamine + Glycerol 3-phosphate + H+ in the cytosol. Glycerophosphodiester phosphodiesterase (Glycerophosphoethanolamine) (EC 3.1.4.46), encoded by WP_037496872.1 or WP_037499953.1 or WP_052072284.1.
- Dodecanoyl-ACP (n-C12:0ACP) + Glycerol 3-phosphate => 1-dodecanoyl-sn-glycerol 3-phosphate + Acyl carrier protein in the cytosol. Glycerol-3-phosphate acyltransferase (C12:0) (EC 2.3.1.15), encoded by WP_037495690.1.
- Glycerol 3-phosphate + Myristoyl-ACP (n-C14:0ACP) => 1-tetradecanoyl-sn-glycerol 3-phosphate + Acyl carrier protein in the cytosol. Glycerol-3-phosphate acyltransferase (C14:0) (EC 2.3.1.15), encoded by WP_037495690.1.
- Glycerol 3-phosphate + Palmitoyl-ACP (n-C16:0ACP) => 1-hexadecanoyl-sn-glycerol 3-phosphate + Acyl carrier protein in the cytosol. Glycerol-3-phosphate acyltransferase (C16:0) (EC 2.3.1.15), encoded by WP_037495690.1.
- Glycerol 3-phosphate + Cis-hexadec-9-enoyl-[acyl-carrier protein] (n-C16:1) => 1-hexadec-9-enoyl-sn-glycerol 3-phosphate + Acyl carrier protein in the cytosol. Glycerol-3-phosphate acyltransferase (C16:1) (EC 2.3.1.15), encoded by WP_037495690.1.
- Glycerol 3-phosphate + Octadecanoyl-ACP (n-C18:0ACP) => 1-octadecanoyl-sn-glycerol 3-phosphate + Acyl carrier protein in the cytosol. Glycerol-3-phosphate acyltransferase (C18:0) (EC 2.3.1.15), encoded by WP_037495690.1.
- Glycerol 3-phosphate + Cis-octadec-11-enoyl-[acyl-carrier protein] (n-C18:1) => 1-octadec-11-enoyl-sn-glycerol 3-phosphate + Acyl carrier protein in the cytosol. Glycerol-3-phosphate acyltransferase (C18:1) (EC 2.3.1.15), encoded by WP_037495690.1.
- Glycerol 3-phosphate + NAD+ <=> Dihydroxyacetone phosphate + H+ + NADH in the cytosol. Glycerol-3-phosphate dehydrogenase (NAD) (EC 1.1.1.94), encoded by WP_037503522.1.
- Glycerophosphoglycerol + H2O => Glycerol + Glycerol 3-phosphate + H+ in the cytosol. Glycerophosphodiester phosphodiesterase (Glycerophosphoglycerol) (EC 3.1.4.46), encoded by WP_037496872.1 or WP_037499953.1 or WP_052072284.1.
- H2O + 1,2-dioctadecanoyl-sn-glycerol 3-phosphate => 1,2-Diacyl-sn-glycerol (dioctadecanoyl, n-C18:0) + Phosphate in the periplasm. Phosphatidate phosphatase (periplasmic, n-C18:0), no gene assigned.
- H2O + Phosphatidylglycerophosphate (dioctadec-11-enoyl, n-C18:1) => Phosphatidylglycerol (dioctadec-11-enoyl, n-C18:1) + Phosphate in the periplasm. Phosphatidylglycerol phosphate phosphatase (periplasm, n-C18:1) (EC 3.1.3.27), no gene assigned.
- H2O + Phosphatidylglycerol (dioctadec-11-enoyl, n-C18:1) => 1-Acyl-sn-glycero-3-phosphoglycerol (n-C18:1) + H+ + Octadecenoate (n-C18:1) in the periplasm. Phospholipase A2 (phosphatidylglycerol, n-C18:1) (periplasm), no gene assigned.
- 1-Acyl-sn-glycero-3-phosphoglycerol (n-C18:1) + H2O => Glycerophosphoglycerol + H+ + Octadecenoate (n-C18:1) in the periplasm. Lysophospholipase L1 (2-acylglycerophosphoglycerol, n-C18:1) (periplasm), encoded by WP_037501937.1.
- H2O + 1,2-didodecanoyl-sn-glycerol 3-phosphate => 1-dodecanoyl-sn-glycerol 3-phosphate + Dodecanoate (n-C12:0) + H+ in the periplasm. Phospholipase A2 (phosphatidate, n-C12:0) (periplasm) (EC 3.1.1.4), no gene assigned.
- 1-dodecanoyl-sn-glycerol 3-phosphate + H2O => Dodecanoate (n-C12:0) + Glycerol 3-phosphate + H+ in the periplasm. Lysophospholipase L1 (2-acylglycerophosphotidate, n-C12:0) (periplasm) (EC 3.1.1.5), encoded by WP_037501937.1.
- H2O + 1,2-ditetradecanoyl-sn-glycerol 3-phosphate => 1-tetradecanoyl-sn-glycerol 3-phosphate + H+ + Tetradecanoate (n-C14:0) in the periplasm. Phospholipase A2 (phosphatidate, n-C14:0) (periplasm) (EC 3.1.1.4), no gene assigned.
- 1-tetradecanoyl-sn-glycerol 3-phosphate + H2O => Glycerol 3-phosphate + H+ + Tetradecanoate (n-C14:0) in the periplasm. Lysophospholipase L1 (2-acylglycerophosphotidate, n-C14:0) (periplasm) (EC 3.1.1.5), encoded by WP_037501937.1.
- H2O + 1,2-ditetradec-7-enoyl-sn-glycerol 3-phosphate => 1-tetradec-7-enoyl-sn-glycerol 3-phosphate + H+ + Tetradecenoate (n-C14:1) in the periplasm. Phospholipase A2 (phosphatidate, n-C14:1) (periplasm) (EC 3.1.1.4), no gene assigned.
- 1-tetradec-7-enoyl-sn-glycerol 3-phosphate + H2O => Glycerol 3-phosphate + H+ + Tetradecenoate (n-C14:1) in the periplasm. Lysophospholipase L1 (2-acylglycerophosphotidate, n-C14:1) (periplasm) (EC 3.1.1.5), encoded by WP_037501937.1.
- H2O + 1,2-dihexadecanoyl-sn-glycerol 3-phosphate => 1-hexadecanoyl-sn-glycerol 3-phosphate + H+ + Hexadecanoate (n-C16:0) in the periplasm. Phospholipase A2 (phosphatidate, n-C16:0) (periplasm) (EC 3.1.1.4), no gene assigned.
- 1-hexadecanoyl-sn-glycerol 3-phosphate + H2O => Glycerol 3-phosphate + H+ + Hexadecanoate (n-C16:0) in the periplasm. Lysophospholipase L1 (2-acylglycerophosphotidate, n-C16:0) (periplasm) (EC 3.1.1.5), encoded by WP_037501937.1.
- H2O + 1,2-dihexadec-9-enoyl-sn-glycerol 3-phosphate => 1-hexadec-9-enoyl-sn-glycerol 3-phosphate + H+ + Hexadecenoate (n-C16:1) in the periplasm. Phospholipase A2 (phosphatidate, n-C16:1) (periplasm), no gene assigned.
- 1-hexadec-9-enoyl-sn-glycerol 3-phosphate + H2O => Glycerol 3-phosphate + H+ + Hexadecenoate (n-C16:1) in the periplasm. Lysophospholipase L1 (2-acylglycerophosphotidate, n-C16:1) (periplasm), encoded by WP_037501937.1.
- H2O + 1,2-dioctadec-11-enoyl-sn-glycerol 3-phosphate => 1-octadec-11-enoyl-sn-glycerol 3-phosphate + H+ + Octadecenoate (n-C18:1) in the periplasm. Phospholipase A2 (phosphatidate, n-C18:1) (periplasm), no gene assigned.
- 1-octadec-11-enoyl-sn-glycerol 3-phosphate + H2O => Glycerol 3-phosphate + H+ + Octadecenoate (n-C18:1) in the periplasm. Lysophospholipase L1 (2-acylglycerophosphotidate, n-C18:1) (periplasm), encoded by WP_037501937.1.
- H2O + Phosphatidylethanolamine (didodecanoyl, n-C12:0) => 1-Acyl-sn-glycero-3-phosphoethanolamine (n-C12:0) + Dodecanoate (n-C12:0) + H+ in the periplasm. Phospholipase A2 (phosphatidylethanolamine, n-C12:0) (periplasm), no gene assigned.
- 1-Acyl-sn-glycero-3-phosphoethanolamine (n-C12:0) + H2O => Dodecanoate (n-C12:0) + Sn-Glycero-3-phosphoethanolamine + H+ in the periplasm. Lysophospholipase L1 (2-acylglycerophosphoethanolamine, n-C12:0) (periplasm), encoded by WP_037501937.1.
- H2O + Phosphatidylethanolamine (ditetradecanoyl, n-C14:0) => 1-Acyl-sn-glycero-3-phosphoethanolamine (n-C14:0) + H+ + Tetradecanoate (n-C14:0) in the periplasm. Phospholipase A2 (phosphatidylethanolamine, n-C14:0) (periplasm), no gene assigned.
- 1-Acyl-sn-glycero-3-phosphoethanolamine (n-C14:0) + H2O => Sn-Glycero-3-phosphoethanolamine + H+ + Tetradecanoate (n-C14:0) in the periplasm. Lysophospholipase L1 (2-acylglycerophosphoethanolamine, n-C14:0) (periplasm), encoded by WP_037501937.1.
- H2O + Phosphatidylethanolamine (ditetradec-7-enoyl, n-C14:1) => 1-Acyl-sn-glycero-3-phosphoethanolamine (n-C14:1) + H+ + Tetradecenoate (n-C14:1) in the periplasm. Phospholipase A2 (phosphatidylethanolamine, n-C14:1) (periplasm), no gene assigned.
- 1-Acyl-sn-glycero-3-phosphoethanolamine (n-C14:1) + H2O => Sn-Glycero-3-phosphoethanolamine + H+ + Tetradecenoate (n-C14:1) in the periplasm. Lysophospholipase L1 (2-acylglycerophosphoethanolamine, n-C14:1) (periplasm), encoded by WP_037501937.1.
- H2O + Phosphatidylethanolamine (dihexadecanoyl, n-C16:0) => 1-Acyl-sn-glycero-3-phosphoethanolamine (n-C16:0) + H+ + Hexadecanoate (n-C16:0) in the periplasm. Phospholipase A2 (phosphatidylethanolamine, n-C16:0) (periplasm), no gene assigned.
- 1-Acyl-sn-glycero-3-phosphoethanolamine (n-C16:0) + H2O => Sn-Glycero-3-phosphoethanolamine + H+ + Hexadecanoate (n-C16:0) in the periplasm. Lysophospholipase L1 (2-acylglycerophosphoethanolamine, n-C16:0) (periplasm), encoded by WP_037501937.1.
- H2O + Phosphatidylethanolamine (dihexadec-9enoyl, n-C16:1) => 1-Acyl-sn-glycero-3-phosphoethanolamine (n-C16:1) + H+ + Hexadecenoate (n-C16:1) in the periplasm. Phospholipase A2 (phosphatidylethanolamine, n-C16:1) (periplasm), no gene assigned.
- 1-Acyl-sn-glycero-3-phosphoethanolamine (n-C16:1) + H2O => Sn-Glycero-3-phosphoethanolamine + H+ + Hexadecenoate (n-C16:1) in the periplasm. Lysophospholipase L1 (2-acylglycerophosphoethanolamine, n-C16:1) (periplasm), encoded by WP_037501937.1.
- H2O + Phosphatidylethanolamine (dioctadecanoyl, n-C18:0) => 1-Acyl-sn-glycero-3-phosphoethanolamine (n-C18:0) + H+ + Octadecanoate (n-C18:0) in the periplasm. Phospholipase A2 (phosphatidylethanolamine, n-C18:0) (periplasm), no gene assigned.
- 1-Acyl-sn-glycero-3-phosphoethanolamine (n-C18:0) + H2O => Sn-Glycero-3-phosphoethanolamine + H+ + Octadecanoate (n-C18:0) in the periplasm. Lysophospholipase L1 (2-acylglycerophosphoethanolamine, n-C18:0) (periplasm), encoded by WP_037501937.1.
- H2O + Phosphatidylethanolamine (dioctadec-11-enoyl, n-C18:1) => 1-Acyl-sn-glycero-3-phosphoethanolamine (n-C18:1) + H+ + Octadecenoate (n-C18:1) in the periplasm. Phospholipase A2 (phosphatidylethanolamine, n-C18:1) (periplasm), no gene assigned.
- 1-Acyl-sn-glycero-3-phosphoethanolamine (n-C18:1) + H2O => Sn-Glycero-3-phosphoethanolamine + H+ + Octadecenoate (n-C18:1) in the periplasm. Lysophospholipase L1 (2-acylglycerophosphoethanolamine, n-C18:1) (periplasm), encoded by WP_037501937.1.
- H2O + Phosphatidylglycerol (didodecanoyl, n-C12:0) => 1-Acyl-sn-glycero-3-phosphoglycerol (n-C12:0) + Dodecanoate (n-C12:0) + H+ in the periplasm. Phospholipase A2 (phosphatidylglycerol, n-C12:0) (periplasm), no gene assigned.
- 1-Acyl-sn-glycero-3-phosphoglycerol (n-C12:0) + H2O => Dodecanoate (n-C12:0) + Glycerophosphoglycerol + H+ in the periplasm. Lysophospholipase L1 (2-acylglycerophosphoglycerol, n-C12:0) (periplasm), encoded by WP_037501937.1.
- H2O + Phosphatidylglycerol (ditetradecanoyl, n-C14:0) => 1-Acyl-sn-glycero-3-phosphoglycerol (n-C14:0) + H+ + Tetradecanoate (n-C14:0) in the periplasm. Phospholipase A2 (phosphatidylglycerol, n-C14:0) (periplasm), no gene assigned.
- 1-Acyl-sn-glycero-3-phosphoglycerol (n-C14:0) + H2O => Glycerophosphoglycerol + H+ + Tetradecanoate (n-C14:0) in the periplasm. Lysophospholipase L1 (2-acylglycerophosphoglycerol, n-C14:0) (periplasm), encoded by WP_037501937.1.
- H2O + Phosphatidylglycerol (ditetradec-7-enoyl, n-C14:1) => 1-Acyl-sn-glycero-3-phosphoglycerol (n-C14:1) + H+ + Tetradecenoate (n-C14:1) in the periplasm. Phospholipase A2 (phosphatidylglycerol, n-C14:1) (periplasm), no gene assigned.
- 1-Acyl-sn-glycero-3-phosphoglycerol (n-C14:1) + H2O => Glycerophosphoglycerol + H+ + Tetradecenoate (n-C14:1) in the periplasm. Lysophospholipase L1 (2-acylglycerophosphoglycerol, n-C14:1) (periplasm), encoded by WP_037501937.1.
- H2O + Phosphatidylglycerol (dihexadecanoyl, n-C16:0) => 1-Acyl-sn-glycero-3-phosphoglycerol (n-C16:0) + H+ + Hexadecanoate (n-C16:0) in the periplasm. Phospholipase A2 (phosphatidylglycerol, n-C16:0) (periplasm), no gene assigned.
- 1-Acyl-sn-glycero-3-phosphoglycerol (n-C16:0) + H2O => Glycerophosphoglycerol + H+ + Hexadecanoate (n-C16:0) in the periplasm. Lysophospholipase L1 (2-acylglycerophosphoglycerol, n-C16:0) (periplasm), encoded by WP_037501937.1.
- H2O + Phosphatidylglycerol (dihexadec-9-enoyl, n-C16:1) => 1-Acyl-sn-glycero-3-phosphoglycerol (n-C16:1) + H+ + Hexadecenoate (n-C16:1) in the periplasm. Phospholipase A2 (phosphatidylglycerol, n-C16:1) (periplasm), no gene assigned.
- 1-Acyl-sn-glycero-3-phosphoglycerol (n-C16:1) + H2O => Glycerophosphoglycerol + H+ + Hexadecenoate (n-C16:1) in the periplasm. Lysophospholipase L1 (2-acylglycerophosphoglycerol, n-C16:1) (periplasm), encoded by WP_037501937.1.
- H2O + Phosphatidylglycerol (dioctadecanoyl, n-C18:0) => 1-Acyl-sn-glycero-3-phosphoglycerol (n-C18:0) + H+ + Octadecanoate (n-C18:0) in the periplasm. Phospholipase A2 (phosphatidylglycerol, n-C18:0) (periplasm), no gene assigned.
- 1-Acyl-sn-glycero-3-phosphoglycerol (n-C18:0) + H2O => Glycerophosphoglycerol + H+ + Octadecanoate (n-C18:0) in the periplasm. Lysophospholipase L1 (2-acylglycerophosphoglycerol, n-C18:0) (periplasm), encoded by WP_037501937.1.

Subsystem: Glycerophospholipid metabolism